Amino sugar and nucleotide sugar metabolism - Caldithrix abyssi
KEGG pathway caby00520
Organism: Caldithrix abyssi (Prokaryotes > Bacteria > Calditrichota > Caldithrix)
Derived from the reference map by orthology, which does not show that the pathway is active here.
Class: Metabolism > Glycan biosynthesis and metabolism

GDP-Man biosynthesis, Fru-6P => GDP-Man (module M01000, complete in this genome)
1) D-Fructose 6-phosphate <=> D-Mannose 6-phosphate. D-Mannose 6-phosphate <=> D-Fructose 6-phosphate (R00772, EC 5.3.1.8). Catalysed by mannose-6-phosphate isomerase: Cabys_1587; glucose/mannose-6-phosphate isomerase: Cabys_3891.
2) D-Mannose 6-phosphate <=> D-Mannose 1-phosphate (R01818, EC 5.4.2.8). Catalysed by phosphomannomutase: Cabys_3212; phosphomannomutase / phosphoglucomutase: Cabys_3279.
3) D-Mannose 1-phosphate <=> GDP-mannose. GTP + D-Mannose 1-phosphate <=> Diphosphate + GDP-mannose (R00885, EC 2.7.7.13). Catalysed by mannose-1-phosphate guanylyltransferase: Cabys_827.

UDP-MurNAc biosynthesis, Fru-6P => UDP-MurNAc (module M00995, partly present)
1) D-Fructose 6-phosphate => D-Glucosamine 6-phosphate. L-Glutamine + D-Fructose 6-phosphate <=> L-Glutamate + D-Glucosamine 6-phosphate (R00768, EC 2.6.1.16). Catalysed by glutamine---fructose-6-phosphate transaminase (isomerizing): glmS (Cabys_196).
2) D-Glucosamine 6-phosphate <=> alpha-D-Glucosamine 1-phosphate. Reaction R02060. No gene is listed for this step.
3) alpha-D-Glucosamine 1-phosphate => N-Acetyl-alpha-D-glucosamine 1-phosphate. Reaction R05332. No gene is listed for this step.
4) N-Acetyl-alpha-D-glucosamine 1-phosphate => UDP-N-acetyl-alpha-D-glucosamine. UTP + N-Acetyl-alpha-D-glucosamine 1-phosphate <=> Diphosphate + UDP-N-acetyl-alpha-D-glucosamine (R00416, EC 2.7.7.23). Catalysed by UDP-N-acetylglucosamine/UDP-N-acetylgalactosamine diphosphorylase: Cabys_1408.
5) UDP-N-acetyl-alpha-D-glucosamine => UDP-N-acetyl-3-(1-carboxyvinyl)-D-glucosamine. Phosphoenolpyruvate + UDP-N-acetyl-alpha-D-glucosamine <=> UDP-N-acetyl-3-(1-carboxyvinyl)-D-glucosamine + Orthophosphate (R00660, EC 2.5.1.7). Catalysed by UDP-N-acetylglucosamine 1-carboxyvinyltransferase: murA (Cabys_2931).
6) UDP-N-acetyl-3-(1-carboxyvinyl)-D-glucosamine => UDP-N-acetylmuramate. UDP-N-acetylmuramate + NAD+ <=> UDP-N-acetyl-3-(1-carboxyvinyl)-D-glucosamine + NADH + H+ (R03191, EC 1.3.1.98). Catalysed by UDP-N-acetylmuramate dehydrogenase: murB (Cabys_2930). Alternatively: UDP-N-acetylmuramate + NADP+ <=> UDP-N-acetyl-3-(1-carboxyvinyl)-D-glucosamine + NADPH + H+ (R03192, EC 1.3.1.98). Catalysed by UDP-N-acetylmuramate dehydrogenase: murB.

UDP-Glc biosynthesis, Glc => UDP-Glc (module M00549, partly present)
1) alpha-D-Glucose => alpha-D-Glucose 6-phosphate. ATP + alpha-D-Glucose <=> ADP + alpha-D-Glucose 6-phosphate (R01786, EC 2.7.1.2). Catalysed by glucokinase: Cabys_1958, Cabys_2666, Cabys_3485.
2) alpha-D-Glucose 6-phosphate <=> D-Glucose 1-phosphate. D-Glucose 1-phosphate <=> alpha-D-Glucose 6-phosphate (R00959, EC 5.4.2.2). Catalysed by phosphomannomutase / phosphoglucomutase: Cabys_3279.
3) D-Glucose 1-phosphate <=> UDP-glucose. Reaction R00289. No gene is listed for this step.

UDP-Xyl/L-Ara biosynthesis, UDP-Glc => UDP-Xyl => UDP-L-Ala (module M00997, partly present)
1) UDP-glucose => UDP-glucuronate. UDP-glucose + H2O + 2 NAD+ <=> UDP-glucuronate + 2 NADH + 2 H+ (R00286, EC 1.1.1.22). Catalysed by UDPglucose 6-dehydrogenase: Cabys_2469.
2) UDP-glucuronate => UDP-D-xylose. UDP-glucuronate <=> UDP-D-xylose + CO2 (R01384, EC 4.1.1.35). Catalysed by UDP-glucuronate decarboxylase: Cabys_1807.
3) UDP-D-xylose <=> UDP-L-arabinose. Reaction R01473. No gene is listed for this step.

Further reactions
  N-Acetyl-alpha-D-galactosamine 1-phosphate <=> UDP-N-acetyl-D-galactosamine. UTP + N-Acetyl-alpha-D-galactosamine 1-phosphate <=> Diphosphate + UDP-N-acetyl-D-galactosamine (R10183, EC 2.7.7.83). Catalysed by UDP-N-acetylglucosamine/UDP-N-acetylgalactosamine diphosphorylase: Cabys_1408.
  alpha-D-Galactose => alpha-D-Galactose 1-phosphate. ATP + alpha-D-Galactose <=> ADP + alpha-D-Galactose 1-phosphate (R01092, EC 2.7.1.6). Catalysed by galactokinase: Cabys_2802.
  UDP-glucose <=> UDP-alpha-D-galactose (R00291, EC 5.1.3.2). Catalysed by UDP-glucose 4-epimerase: Cabys_1533, Cabys_3944.
  D-Glucosamine 6-phosphate => D-Fructose 6-phosphate. D-Glucosamine 6-phosphate + H2O <=> D-Fructose 6-phosphate + Ammonia (R00765, EC 3.5.99.6). Catalysed by glucosamine-6-phosphate deaminase: nagB (Cabys_1347), Cabys_2158.
  UDP-N-acetyl-alpha-D-glucosamine <=> UDP-N-acetyl-D-galactosamine (R00418, EC 5.1.3.7). Catalysed by UDP-N-acetylglucosamine/UDP-N-acetyl-alpha-D-glucosaminouronate 4-epimerase: Cabys_766.
  UDP-N-acetyl-alpha-D-glucosamine <=> UDP-N-acetyl-D-mannosamine (R00420, EC 5.1.3.14). Catalysed by UDP-N-acetylglucosamine 2-epimerase (non-hydrolysing): Cabys_3453.
  Chitin => N-Acetyl-D-glucosamine. Chitin + H2O <=> N-Acetyl-D-glucosamine + Chitin (R01206, EC 3.2.1.14). Catalysed by chitinase: Cabys_1960.
  N-Acetyl-D-mannosamine 6-phosphate <=> N-Acetyl-D-glucosamine 6-phosphate. N-Acetyl-D-glucosamine 6-phosphate <=> N-Acetyl-D-mannosamine 6-phosphate (R02087, EC 5.1.3.9). Catalysed by N-acylglucosamine-6-phosphate 2-epimerase: nanE (Cabys_2568).
  D-Glucosaminide => D-Glucosamine. D-Glucosamine + D-Glucosaminide <=> D-Glucosaminide + H2O (R01966, EC 3.2.1.165). Catalysed by exo-1,4-beta-D-glucosaminidase: Cabys_1956.
  Chitin => Chitobiose. Chitin + H2O <=> Chitobiose + Chitin (R02334, EC 3.2.1.14). Catalysed by chitinase: Cabys_1960.
  Chitobiose => N-Acetyl-D-glucosamine. Chitobiose + H2O <=> 2 N-Acetyl-D-glucosamine (R00022, EC 3.2.1.52). Catalysed by hexosaminidase: Cabys_2338.
  N-Acetylmuramic acid 6-phosphate <=> N-Acetyl-D-glucosamine 6-phosphate. (R)-Lactate + N-Acetyl-D-glucosamine 6-phosphate <=> N-Acetylmuramic acid 6-phosphate + H2O (R08555, EC 4.2.1.126). Catalysed by N-acetylmuramic acid 6-phosphate etherase: murQ (Cabys_4213).
  alpha-D-Glucose 6-phosphate <=> beta-D-Fructose 6-phosphate (R02740, EC 5.3.1.9). Catalysed by glucose-6-phosphate isomerase: Cabys_862; glucose/mannose-6-phosphate isomerase: Cabys_3891.
  alpha-D-Glucose 6-phosphate <=> D-Fructose 6-phosphate (R13199, EC 5.3.1.9). Catalysed by glucose-6-phosphate isomerase: Cabys_862; glucose/mannose-6-phosphate isomerase: Cabys_3891.
  D-Glucose 1-phosphate <=> ADP-glucose. ATP + D-Glucose 1-phosphate <=> Diphosphate + ADP-glucose (R00948, EC 2.7.7.27). Catalysed by glucose-1-phosphate adenylyltransferase: Cabys_370.
  D-Glucose 1-phosphate => dTDP-glucose. dTTP + D-Glucose 1-phosphate <=> Diphosphate + dTDP-glucose (R02328, EC 2.7.7.24). Catalysed by glucose-1-phosphate thymidylyltransferase: Cabys_3363.
  D-Mannose => D-Mannose 6-phosphate. Protein N(pi)-phospho-L-histidine + D-Mannose <=> Protein histidine + D-Mannose 6-phosphate (R02630, EC 2.7.1.191). Catalysed by mannose PTS system EIIA component: Cabys_66; mannose PTS system EIID component: Cabys_3888.

Modules complete in this genome
  GDP-Man biosynthesis, Fru-6P => GDP-Man (M01000)
